EMBL GEMs Vitreoscilla stercoraria DSM 513: Glycolysis / Gluconeogenesis
Organism: Vitreoscilla stercoraria DSM 513
17 reactions and 18 genes.
The model file names no subsystems; reactions are grouped by the subsystem or pathway that their identifiers have in BiGG, VMH, KEGG or MetaCyc, so a group may be only a fragment of its pathway.

- Ethanol + NADP+ ⇌ Acetaldehyde + H+ + NADPH in the cytosol. Alcohol dehydrogenase (ethanol, NADP) (EC 1.1.1.1, 1.1.1.184, 1.1.1.2), encoded by WP_019958751.1.
- D-Glycerate 2-phosphate ⇌ H2O + Phosphoenolpyruvate in the cytosol. Enolase (EC 4.2.1.11), encoded by WP_019958153.1.
- ADP + H+ + Phosphoenolpyruvate → ATP + Pyruvate in the cytosol. Pyruvate kinase (EC 2.7.1.40), encoded by WP_026353511.1.
- CoA + NAD+ + Pyruvate → Acetyl-CoA + CO2 + NADH in the cytosol. Pyruvate dehydrogenase (EC 2.3.1.12), encoded by WP_019957613.1 and WP_019957614.1 and WP_019957617.1.
- ATP + H2O + Pyruvate → AMP + 2 H+ + Phosphoenolpyruvate + Phosphate in the cytosol. Phosphoenolpyruvate synthase (EC 2.7.9.2), encoded by WP_019958146.1.
- D-Fructose 1,6-bisphosphate ⇌ Dihydroxyacetone phosphate + Glyceraldehyde 3-phosphate in the cytosol. Fructose-bisphosphate aldolase (EC 4.1.2.13), encoded by WP_019957885.1.
- Dihydroxyacetone phosphate ⇌ Glyceraldehyde 3-phosphate in the cytosol. Triose-phosphate isomerase (EC 5.3.1.1), encoded by WP_026353481.1.
- Glyceraldehyde 3-phosphate + NAD+ + Phosphate ⇌ 3-Phospho-D-glyceroyl phosphate + H+ + NADH in the cytosol. Glyceraldehyde-3-phosphate dehydrogenase (EC 1.2.1.59), encoded by WP_019958701.1.
- 3-Phospho-D-glycerate + ATP ⇌ 3-Phospho-D-glyceroyl phosphate + ADP in the cytosol. Phosphoglycerate kinase (EC 2.7.2.3), encoded by WP_019957867.1.
- D-Fructose 1,6-bisphosphate + H2O → D-Fructose 6-phosphate + Phosphate in the cytosol. Fructose-bisphosphatase (EC 3.1.3.11), encoded by WP_019958022.1 or WP_019958593.1.
- Beta D glucose 6 phosphate ⇌ D-Fructose 6-phosphate in the cytosol. Glucose 6 phosphate isomerase (EC 5.3.1.9), encoded by WP_019957268.1.
- D-Glucose 6-phosphate ⇌ D-Fructose 6-phosphate in the cytosol. Glucose-6-phosphate isomerase (EC 5.3.1.9), encoded by WP_019957268.1.
- ATP + D-Glucose → ADP + D-Glucose 6-phosphate + H+ in the cytosol. Hexokinase (D-glucose:ATP) (EC 2.7.1.2), no gene assigned.
- D-Glycerate 2-phosphate ⇌ 3-Phospho-D-glycerate in the cytosol. Phosphoglycerate mutase (EC 5.4.2.12), encoded by WP_019957751.1 or WP_019958763.1.
- Glycogen + Phosphate → D-Glucose 1-phosphate in the cytosol. Glycogen phosphorylase, no gene assigned.
- ATP + D-Glucose 1-phosphate + H+ → ADPglucose + Diphosphate in the cytosol. Glucose-1-phosphate adenylyltransferase (EC 2.7.7.27), encoded by WP_019957903.1.
- ADPglucose → ADP + Glycogen + H+ in the cytosol. Glycogen synthase (ADPGlc) (EC 2.4.1.21), encoded by WP_019957883.1.

Genes: WP_019958751.1, WP_019958153.1, WP_019957885.1, WP_019958022.1, WP_019958593.1, WP_019957268.1, WP_019958701.1, WP_019957883.1, WP_019957903.1, WP_019957613.1, WP_019957614.1, WP_019957617.1, WP_019957867.1, WP_019957751.1, WP_019958763.1, WP_019958146.1, WP_026353511.1, WP_026353481.1